L-glutamate degradation IX (via 4-aminobutanoate)

Organism: Linum usitatissimum
Source: FlaxCyc enzyme list, placed on PMN pathways by enzyme name (computationally predicted pathway/genome database)

Steps:
1. L-glutamate + H+ => 4-aminobutanoate + CO2 (EC 4.1.1.15; GLUTDECARBOX-RXN)
   enzyme: glutamate decarboxylase A, encoded by LUS10034425.G, LUS10034426.G, LUS10019136.G, LUS10028530.G, LUS10031934.G, LUS10035096.G, LUS10009116.G

Genes (7): LUS10034425.G, LUS10034426.G, LUS10019136.G, LUS10028530.G, LUS10031934.G, LUS10035096.G, LUS10009116.G

Identifier: PWY0-1305
Synonyms: glutamate dependent acid resistance; L-glutamate degradation IX (via 4-aminobutyrate)
Pathway class: Acid Resistance; L-glutamate Degradation
Evidence in the reference record: experimental
